Organism: Mycobacterium florentinum. Proteins placed by automatic annotation (unreviewed entries).

Sub-pathway: spermidine from putrescine
Step 1 of 1: spermidine synthase (EC 2.5.1.16). Genes: speE (AWC05_08020, A0A1X1TV27)
  S-adenosyl 3-(methylsulfanyl)propylamine + putrescine = S-methyl-5'-thioadenosine + spermidine + H(+) [RHEA:12721]

Pathway: spermidine biosynthesis (amine and polyamine biosynthesis) in Mycobacterium florentinum.
